IMP biosynthesis via de novo pathway in Bacteroides salyersiae CL02T12C01

Class: Purine metabolism. Proteins placed by automatic annotation (unreviewed entries).

Sub-pathway: IMP from 5-formamido-1-(5-phospho-D-ribosyl)imidazole-4-carboxamide
Step 1 of 1: IMP cyclohydrolase (EC 3.5.4.10); phosphoribosylaminoimidazolecarboxamide formyltransferase (EC 2.1.2.3). Genes: purH (HMPREF1071_02242, I8YMZ8)
  IMP + H2O = 5-formamido-1-(5-phospho-D-ribosyl)imidazole-4-carboxamide [RHEA:18445]
  (6R)-10-formyltetrahydrofolate + 5-amino-1-(5-phospho-beta-D-ribosyl)imidazole-4-carboxamide = 5-formamido-1-(5-phospho-D-ribosyl)imidazole-4-carboxamide + (6S)-5,6,7,8-tetrahydrofolate [RHEA:22192]

Sub-pathway: N(1)-(5-phospho-D-ribosyl)glycinamide from 5-phospho-alpha-D-ribose 1-diphosphate
Step 1 of 2: amidophosphoribosyltransferase (EC 2.4.2.14). Genes: HMPREF1071_00105 (I9TNL8)
  5-phospho-beta-D-ribosylamine + L-glutamate + diphosphate = 5-phospho-alpha-D-ribose 1-diphosphate + L-glutamine + H2O [RHEA:14905]
Step 2 of 2: phosphoribosylamine--glycine ligase (EC 6.3.4.13). Genes: purD (HMPREF1071_01576, I9TBI0)
  5-phospho-beta-D-ribosylamine + glycine + ATP = N(1)-(5-phospho-beta-D-ribosyl)glycinamide + ADP + phosphate + H(+) [RHEA:17453]

Sub-pathway: N(2)-formyl-N(1)-(5-phospho-D-ribosyl)glycinamide from N(1)-(5-phospho-D-ribosyl)glycinamide (10-formyl THF route)
Step 1 of 1: phosphoribosylglycinamide formyltransferase 1 (EC 2.1.2.2). Genes: purN (HMPREF1071_01460, I9I1I3)
  N(1)-(5-phospho-beta-D-ribosyl)glycinamide + (6R)-10-formyltetrahydrofolate = N(2)-formyl-N(1)-(5-phospho-beta-D-ribosyl)glycinamide + (6S)-5,6,7,8-tetrahydrofolate + H(+) [RHEA:15053]

Sub-pathway: N(2)-formyl-N(1)-(5-phospho-D-ribosyl)glycinamide from N(1)-(5-phospho-D-ribosyl)glycinamide (formate route)
Step 1 of 1: phosphoribosylglycinamide formyltransferase 2 (EC 6.3.1.21). Genes: purT (HMPREF1071_02751, I9T067)
  N(1)-(5-phospho-beta-D-ribosyl)glycinamide + formate + ATP = N(2)-formyl-N(1)-(5-phospho-beta-D-ribosyl)glycinamide + ADP + phosphate + H(+) [RHEA:24829]

Sub-pathway: 5-amino-1-(5-phospho-D-ribosyl)imidazole from N(2)-formyl-N(1)-(5-phospho-D-ribosyl)glycinamide
Step 1 of 2: phosphoribosylformylglycinamidine synthase (EC 6.3.5.3). Genes: purL (HMPREF1071_03447, I8YBI5)
  N(2)-formyl-N(1)-(5-phospho-beta-D-ribosyl)glycinamide + L-glutamine + ATP + H2O = 2-formamido-N(1)-(5-O-phospho-beta-D-ribosyl)acetamidine + L-glutamate + ADP + phosphate + H(+) [RHEA:17129]
Step 2 of 2: phosphoribosylformylglycinamidine cyclo-ligase (EC 6.3.3.1). Genes: HMPREF1071_00504 (I9TKR4)
  2-formamido-N(1)-(5-O-phospho-beta-D-ribosyl)acetamidine + ATP = 5-amino-1-(5-phospho-beta-D-ribosyl)imidazole + ADP + phosphate + H(+) [RHEA:23032]

Sub-pathway: 5-amino-1-(5-phospho-D-ribosyl)imidazole-4-carboxylate from 5-amino-1-(5-phospho-D-ribosyl)imidazole (N5-CAIR route)
Step 2 of 2: 5-(carboxyamino)imidazole ribonucleotide mutase (EC 5.4.99.18). Genes: purE (HMPREF1071_01970, I9HWE2)
  5-carboxyamino-1-(5-phospho-D-ribosyl)imidazole + H(+) = 5-amino-1-(5-phospho-D-ribosyl)imidazole-4-carboxylate [RHEA:13193]

Sub-pathway: 5-amino-1-(5-phospho-D-ribosyl)imidazole-4-carboxamide from 5-amino-1-(5-phospho-D-ribosyl)imidazole-4-carboxylate
Step 1 of 2: phosphoribosylaminoimidazolesuccinocarboxamide synthase (EC 6.3.2.6). Genes: purC (HMPREF1071_00498, I8Z3C4)
  5-amino-1-(5-phospho-D-ribosyl)imidazole-4-carboxylate + L-aspartate + ATP = (2S)-2-[5-amino-1-(5-phospho-beta-D-ribosyl)imidazole-4-carboxamido]succinate + ADP + phosphate + 2 H(+) [RHEA:22628]
Step 2 of 2: adenylosuccinate lyase (EC 4.3.2.2). Genes: HMPREF1071_04479 (I9SJR0)
  N(6)-(1,2-dicarboxyethyl)-AMP = fumarate + AMP [RHEA:16853]
  (2S)-2-[5-amino-1-(5-phospho-beta-D-ribosyl)imidazole-4-carboxamido]succinate = 5-amino-1-(5-phospho-beta-D-ribosyl)imidazole-4-carboxamide + fumarate [RHEA:23920]

Sub-pathway: formate from 10-formyl-5,6,7,8-tetrahydrofolate
Step 1 of 1: formyltetrahydrofolate deformylase (EC 3.5.1.10). Genes: purU (HMPREF1071_03994, I9SMI8)
  (6R)-10-formyltetrahydrofolate + H2O = (6S)-5,6,7,8-tetrahydrofolate + formate + H(+) [RHEA:19833]
